RNA biosynthesis > transcriptional regulation > bZIP  transcription factor superfamily > TGA transcription factor activity
Eucalyptus grandis, MapMan bin assignment (PLAZA 5.0)

Identifier: 15.5.4.4
Parent bin: RNA biosynthesis > transcriptional regulation > bZIP  transcription factor superfamily
Child terms with annotated genes: RNA biosynthesis > transcriptional regulation > bZIP  transcription factor superfamily > TGA transcription factor activity > transcription factor (TGA) (10); RNA biosynthesis > transcriptional regulation > bZIP  transcription factor superfamily > TGA transcription factor activity > transcriptional co-activator (BOP) (2)

RNA biosynthesis > transcriptional regulation > bZIP  transcription factor superfamily > TGA transcription factor activity > transcription factor (TGA) (10):
- Eucgr.K01822
- LOC104415815 (transcription factor TGA4)
- LOC104421301 (transcription factor TGA9)
- LOC104425372 (transcription factor TGA2.3)
- LOC104433981 (transcription factor TGA9)
- LOC104444073 (transcription factor TGA2.3)
- LOC104445720 (bZIP transcription factor TGA10)
- LOC104450455 (transcription factor TGA1)
- LOC104453810 (transcription factor TGA2.3)
- LOC104454529 (transcription factor TGA2)

RNA biosynthesis > transcriptional regulation > bZIP  transcription factor superfamily > TGA transcription factor activity > transcriptional co-activator (BOP) (2):
- LOC104425356 (BTB/POZ domain and ankyrin repeat-containing protein NOOT2)
- LOC104444350 (BTB/POZ domain and ankyrin repeat-containing protein NOOT2)
